Primary root development

Organism: Ficus carica
Source: Plant Reactome R-FCR-9030654; GO: primary root development (GO:0080022)

Inferred computationally, by protein orthology, from the curated rice pathway; names of forms and residue numbers follow that pathway's proteins.

Part of: Root structure development

Steps (the source gives no order):

(1) Expression of CINV1
Outputs: FCD_00033168
Location: cytosol

(2) Expression of DGL1
Outputs: Homologues of DGL1
Location: nucleoplasm
Where:
  Homologues of DGL1 = any of FCD_00018341, FCD_00024221

(3) Expression of GATB
Outputs: FCD_00011173
Location: mitochondrial matrix

(4) Expression of GLU3
Outputs: FCD_00034561
Location: plasma membrane

(5) Expression of GNA1
Outputs: FCD_00007474
Location: cytosol

(6) Expression of MOGS
Outputs: FCD_00002566
Location: endoplasmic reticulum membrane

(7) Expression of SPR1
Outputs: FCD_00023769
Location: mitochondrion

(8) Expression of TOP1
Outputs: Homologues of TOP1
Location: nucleoplasm
Where:
  Homologues of TOP1 = any of FCD_00025218, FCD_00025217

(9) Expression of ORC3
Outputs: FCD_00022544
Location: nucleoplasm

(10) Proteosomal degradation of IAA13
Inputs: Homologues of OsIAA11
Location: nucleoplasm
Where:
  Homologues of OsIAA11 = any of FCD_00000604, FCD_00009178, FCD_00035995, FCD_00000979

(11) Expression of LBD1-8
Outputs: FCD_00014920
Location: nucleoplasm

Genes (16): FCD_00000604, FCD_00000979, FCD_00002566, FCD_00007474, FCD_00009178, FCD_00011173, FCD_00014920, FCD_00018341, FCD_00022544, FCD_00023769, FCD_00024221, FCD_00025217, FCD_00025218, FCD_00033168, FCD_00034561, FCD_00035995